Organism: Marchantia polymorpha
Source: PlantRegMap
Method: promoter scan with the factor's binding motif, no further support

Genes with the motif in their promoter (239):
Mapoly0001s0100, Mapoly0001s0103, Mapoly0001s0123, Mapoly0001s0303, Mapoly0001s0441, Mapoly0001s0488, Mapoly0001s0506, Mapoly0001s0538, Mapoly0001s0575, Mapoly0002s0007, Mapoly0002s0027, Mapoly0002s0214, Mapoly0002s0229, Mapoly0002s0290, Mapoly0002s0318, Mapoly0003s0011, Mapoly0003s0092, Mapoly0004s0226, Mapoly0005s0004, Mapoly0005s0028, Mapoly0005s0071, Mapoly0006s0038, Mapoly0006s0039, Mapoly0006s0040, Mapoly0006s0111,
Mapoly0006s0133, Mapoly0006s0204, Mapoly0006s0210, Mapoly0006s0217, Mapoly0007s0043, Mapoly0007s0213, Mapoly0007s0261, Mapoly0008s0006, Mapoly0008s0050, Mapoly0008s0138, Mapoly0009s0110, Mapoly0009s0145, Mapoly0010s0119, Mapoly0011s0076, Mapoly0011s0153, Mapoly0011s0170, Mapoly0012s0016, Mapoly0012s0021, Mapoly0012s0088, Mapoly0012s0181, Mapoly0013s0034, Mapoly0013s0054, Mapoly0014s0025, Mapoly0014s0044, Mapoly0014s0180,
Mapoly0015s0030, Mapoly0015s0093, Mapoly0015s0104, Mapoly0016s0016, Mapoly0016s0038, Mapoly0016s0060, Mapoly0016s0069, Mapoly0016s0070, Mapoly0016s0096, Mapoly0016s0135, Mapoly0016s0138, Mapoly0017s0022, Mapoly0018s0032, Mapoly0019s0091, Mapoly0019s0124, Mapoly0020s0085, Mapoly0021s0141, Mapoly0021s0156, Mapoly0022s0157, Mapoly0022s0165, Mapoly0023s0066, Mapoly0024s0024, Mapoly0024s0025, Mapoly0024s0049, Mapoly0024s0092,
Mapoly0024s0114, Mapoly0026s0047, Mapoly0026s0121, Mapoly0027s0092, Mapoly0027s0160, Mapoly0028s0012, Mapoly0028s0054, Mapoly0028s0100, Mapoly0029s0048, Mapoly0029s0055, Mapoly0030s0094, Mapoly0031s0094, Mapoly0031s0154, Mapoly0032s0150, Mapoly0033s0017, Mapoly0033s0053, Mapoly0033s0054, Mapoly0034s0045, Mapoly0034s0117, Mapoly0036s0006, Mapoly0036s0032, Mapoly0037s0030, Mapoly0037s0092, Mapoly0039s0009, Mapoly0039s0089,
Mapoly0040s0049, Mapoly0042s0011, Mapoly0043s0030, Mapoly0043s0031, Mapoly0043s0082, Mapoly0044s0067, Mapoly0045s0061, Mapoly0045s0115, Mapoly0045s0117, Mapoly0046s0001, Mapoly0046s0034, Mapoly0046s0056, Mapoly0047s0090, Mapoly0048s0078, Mapoly0049s0026, Mapoly0049s0052, Mapoly0051s0109, Mapoly0052s0004, Mapoly0052s0082, Mapoly0054s0020, Mapoly0054s0021, Mapoly0054s0077, Mapoly0055s0091, Mapoly0056s0009, Mapoly0056s0054,
Mapoly0056s0113, Mapoly0056s0133, Mapoly0057s0004, Mapoly0057s0112, Mapoly0058s0088, Mapoly0058s0102, Mapoly0058s0114, Mapoly0060s0095, Mapoly0060s0109, Mapoly0061s0138, Mapoly0061s0142, Mapoly0065s0008, Mapoly0065s0060, Mapoly0066s0108, Mapoly0068s0100, Mapoly0069s0017, Mapoly0069s0054, Mapoly0069s0075, Mapoly0070s0058, Mapoly0070s0062, Mapoly0070s0066, Mapoly0071s0096, Mapoly0072s0020, Mapoly0072s0021, Mapoly0073s0055,
Mapoly0073s0093, Mapoly0074s0020, Mapoly0074s0059, Mapoly0074s0060, Mapoly0076s0019, Mapoly0077s0062, Mapoly0079s0048, Mapoly0080s0002, Mapoly0082s0047, Mapoly0082s0079, Mapoly0084s0045, Mapoly0084s0055, Mapoly0086s0076, Mapoly0086s0080, Mapoly0086s0081, Mapoly0087s0034, Mapoly0087s0073, Mapoly0088s0020, Mapoly0088s0070, Mapoly0088s0076, Mapoly0090s0072, Mapoly0091s0046, Mapoly0091s0056, Mapoly0093s0027, Mapoly0093s0048,
Mapoly0094s0035, Mapoly0098s0047, Mapoly0100s0005, Mapoly0100s0039, Mapoly0101s0020, Mapoly0101s0044, Mapoly0101s0063, Mapoly0102s0050, Mapoly0103s0058, Mapoly0107s0042, Mapoly0107s0043, Mapoly0108s0048, Mapoly0108s0049, Mapoly0108s0066, Mapoly0109s0019, Mapoly0109s0040, Mapoly0111s0058, Mapoly0113s0044, Mapoly0119s0015, Mapoly0119s0041, Mapoly0119s0042, Mapoly0123s0014, Mapoly0124s0007, Mapoly0124s0066, Mapoly0127s0018,
Mapoly0127s0020, Mapoly0127s0029, Mapoly0127s0042, Mapoly0128s0034, Mapoly0129s0018, Mapoly0129s0026, Mapoly0131s0013, Mapoly0131s0023, Mapoly0132s0040, Mapoly0133s0005, Mapoly0134s0015, Mapoly0136s0025, Mapoly0146s0045, Mapoly0151s0012, Mapoly0151s0035, Mapoly0155s0010, Mapoly0157s0018, Mapoly0165s0006, Mapoly0173s0003, Mapoly0180s0012, Mapoly0184s0012, Mapoly0185s0017, Mapoly0185s0018, Mapoly0185s0031, Mapoly0187s0001,
Mapoly0187s0002, Mapoly0204s0007, Mapoly0224s0008, Mapoly0245s0002, Mapoly0246s0004, Mapoly0288s0002, Mapoly0323s0001, Mapoly0326s0002, Mapoly1100s0002, Mapoly1100s0003, Mapoly1925s0001, Mapoly2364s0001, MapolyY_A0018, MapolyY_A0053

Regulon: Mapoly0034s0034 targets
Family: MYB
